Organism: Pan troglodytes

Receptors in cell-cell communication lists:
LRP1: listed by ConnectomeDB2025; inferred from the human pair; PMID 8626456

Ligand: SERPINA1